Hypoxia-mediated EMT and stemness
Organism: Sus scrofa. WikiPathways WP2943.
This pathway was inferred from Homo sapiens pathway WP2943.gpml (WP2943_r117758) with a 100.0% conversion rate.
Classified as: regulatory pathway

Model of hypoxia mediated EMT and stemness.

Steps of the pathway (the order is not curated; it follows the arrows of the diagram):
1. Hypoxia inhibits DICER1
2. Pre-miRNA leads to Mature miRNA (promoted by DICER1)
3. Mature miRNA (hsa-miR-200a-3p, hsa-miR-200b-3p, hsa-miR-200c-3p) leads to ZEB1
4. ZEB1 leads to Epithelial-Mesenchymal Transition (EMT) / Stemness (dashed line)

Gene products (5): DICER1, hsa-miR-200a-3p, hsa-miR-200b-3p, hsa-miR-200c-3p, ZEB1

References:
- van den Beucken T et al. (2014) Hypoxia promotes stem cell phenotypes and poor prognosis through epigenetic regulation of DICER. Nat Commun. PMID 25351418